Organism: Mus musculus
Source: Rat Genome Database disease ontology annotations
Evidence codes: ISO sequence orthology

Genes annotated directly (1):
- Ncapd3 (non-SMC condensin II complex, subunit D3): ISO from OMIM; ISO from ClinVar PMID:25741868

Disease: primary autosomal recessive microcephaly 22
A primary autosomal recessive microcephaly that has material basis in homozygous or compound heterozygous mutation in the NCAPD3 gene on chromosome 11q25.
Identifier: DOID:0051033
Synonyms: MCPH22
Parent terms: is a autosomal recessive primary microcephaly
